# Glyoxylate and dicarboxylate metabolism - Porphyromonas crevioricanis
KEGG pathway pcre00630
Organism: Porphyromonas crevioricanis (Prokaryotes > Bacteria > Bacteroidota > Porphyromonas)
Genes are placed on KEGG's reference pathway by orthology. The organism may not use every step.
Class: Metabolism > Carbohydrate metabolism

Propanoyl-CoA metabolism, propanoyl-CoA => succinyl-CoA (module M00741, partly present)
1. Propanoyl-CoA => (S)-Methylmalonyl-CoA. Reaction R01859. No gene is listed for this step.
2. (S)-Methylmalonyl-CoA => (R)-Methylmalonyl-CoA. (R)-Methylmalonyl-CoA <=> (S)-Methylmalonyl-CoA (R02765, EC 5.1.99.1). Catalysed by methylmalonyl-CoA/ethylmalonyl-CoA epimerase: NCTC12858_00691.
3. (R)-Methylmalonyl-CoA <=> Succinyl-CoA (R00833, EC 5.4.99.2). Catalysed by methylmalonyl-CoA mutase: mutB (NCTC12858_01391), mutA (NCTC12858_01392).

Further reactions
- (2S)-Ethylmalonyl-CoA <=> (2R)-Ethylmalonyl-CoA (R09979, EC 5.1.99.1). Catalysed by methylmalonyl-CoA/ethylmalonyl-CoA epimerase: NCTC12858_00691.
- Glycine => L-Serine. 5,10-Methylenetetrahydrofolate + Glycine + H2O <=> Tetrahydrofolate + L-Serine (R00945, EC 2.1.2.1). Catalysed by glycine hydroxymethyltransferase: glyA (NCTC12858_01230).
- Glycine => Ammonia. Glycine + Tetrahydrofolate + NAD+ <=> 5,10-Methylenetetrahydrofolate + Ammonia + CO2 + NADH + H+ (R01221, EC 1.4.1.27). Catalysed by glycine cleavage system P protein (glycine dehydrogenase): gcvP (NCTC12858_01187); dihydrolipoyl dehydrogenase: NCTC12858_01596; glycine cleavage system T protein (aminomethyltransferase): gcvT (NCTC12858_01106); glycine cleavage system H protein: gcvH (NCTC12858_01852).
- (S)-Malate <=> Oxaloacetate. (S)-Malate + NAD+ <=> Oxaloacetate + NADH + H+ (R00342, EC 1.1.1.37). Catalysed by malate dehydrogenase: mdh (NCTC12858_01405).
- L-Glutamate => L-threo-3-Methylaspartate. L-threo-3-Methylaspartate <=> L-Glutamate (R00262, EC 5.4.99.1). Catalysed by methylaspartate mutase sigma subunit: mamA (NCTC12858_01577); methylaspartate mutase epsilon subunit: mutE (NCTC12858_01579).
- L-threo-3-Methylaspartate => Mesaconate. L-threo-3-Methylaspartate <=> Mesaconate + Ammonia (R03696, EC 4.3.1.2). Catalysed by methylaspartate ammonia-lyase: NCTC12858_01580.

Modules complete in this genome
- Glycine cleavage system (M00621)
